Galactose metabolism in Sinomonas humi MUSC 117
Subsystem of EMBL GEMs Sinomonas humi MUSC 117, a genome-scale metabolic model of Sinomonas humi MUSC 117. It holds 4 reactions and 2 genes.
The model file names no subsystems; reactions are grouped by the subsystem or pathway that their identifiers have in BiGG, VMH, KEGG or MetaCyc, so a group may be only a fragment of its pathway.

reaction | equation | compartment | EC | gene rule | PMID
GALT: Galactose 1 phosphate uridylyltransferase | Alpha-D-Galactose 1-phosphate + H+ + UTP <=> Diphosphate + UDPgalactose | cytosol | 2.7.7.64 | WP_043124437.1 | -
RAFGH: Raffinose galactohydrolase | H2O + Raffinose => D-Galactose + Sucrose | cytosol | 3.2.1.22 | WP_043119512.1 | -
GLCAASE3: Beta-glucuronidase (tryptophanyl) | H2O + Tryptophanyl-beta-D-glucuronide => D-Glucuronate + H+ + L-Tryptophan | cytosol | - | - | -
GLCURT: Glucuronosyltransferase (tryptophanyl) | L-Tryptophan + UDP-D-glucuronate <=> UDP + Tryptophanyl-beta-D-glucuronide | cytosol | - | - | -

Genes: WP_043124437.1, WP_043119512.1